# RNA homeostasis > mRNA degradation > mRNA decapping-dependent degradation > mRNA decapping machinery > regulatory LSM1-LSM7 complex

Organism: Solanum tuberosum
Source: MapMan bin assignment (Mercator4 v7, UniTato)

16 > 1 > 2 > 1 > 6 > 2 (2):
- Soltu.DM.09G022310
- Soltu.DM.06G034850

16 > 1 > 2 > 1 > 6 > 3 (1):
- Soltu.DM.11G008910

16 > 1 > 2 > 1 > 6 > 4 (1):
Soltu.DM.01G039450

16 > 1 > 2 > 1 > 6 > 5 (1):
Soltu.DM.09G028550

16 > 1 > 2 > 1 > 6 > 6 (1):
Soltu.DM.10G029640

16 > 1 > 2 > 1 > 6 > 7 (1):
- Soltu.DM.09G003460

RNA homeostasis > mRNA degradation > mRNA decapping-dependent degradation > mRNA decapping machinery > regulatory LSM1-LSM7 complex > component *(LSM1) (2):
- Soltu.DM.03G037020
- Soltu.DM.12G026220

Identifier: 16.1.2.1.6
Parent bin: RNA homeostasis > mRNA degradation > mRNA decapping-dependent degradation > mRNA decapping machinery
Child terms with annotated genes: 16 > 1 > 2 > 1 > 6 > 2 (2); 16 > 1 > 2 > 1 > 6 > 3 (1); 16 > 1 > 2 > 1 > 6 > 4 (1); 16 > 1 > 2 > 1 > 6 > 5 (1); 16 > 1 > 2 > 1 > 6 > 6 (1); 16 > 1 > 2 > 1 > 6 > 7 (1); RNA homeostasis > mRNA degradation > mRNA decapping-dependent degradation > mRNA decapping machinery > regulatory LSM1-LSM7 complex > component *(LSM1) (2)
